MapMan bin: Lipid metabolism > lipid degradation > phospholipase activities > phospholipase C activities > phospholipase C (nPLC)
Species: Vaccinium macrocarpon
Database: MapMan bin assignment (PLAZA 5.0)
Identifier: 5.7.2.3.1
Parent bin: Lipid metabolism > lipid degradation > phospholipase activities > phospholipase C activities

Genes assigned to this bin (5):
- vmacro02968
- vmacro13572
- vmacro19122
- vmacro04031
- vmacro21109
